Organism: Catalinimonas alkaloidigena. Proteins placed by automatic annotation (unreviewed entries).

Sub-pathway: (R)-pantoate from 3-methyl-2-oxobutanoate
Step 1 of 2: 3-methyl-2-oxobutanoate hydroxymethyltransferase (EC 2.1.2.11). Genes: panB (SAMN05421823_103619, A0A1G9EY32)
  (6R)-5,10-methylene-5,6,7,8-tetrahydrofolate + 3-methyl-2-oxobutanoate + H2O = 2-dehydropantoate + (6S)-5,6,7,8-tetrahydrofolate [RHEA:11824]

Sub-pathway: beta-alanine from L-aspartate
Step 1 of 1: aspartate 1-decarboxylase (EC 4.1.1.11). Genes: panD (SAMN05421823_103560, A0A1G9ER76)
  L-aspartate + H(+) = beta-alanine + CO2 [RHEA:19497]

Sub-pathway: (R)-pantothenate from (R)-pantoate and beta-alanine
Step 1 of 1: pantoate--beta-alanine ligase (AMP-forming) (EC 6.3.2.1). Genes: panC (SAMN05421823_103561, A0A1G9EQZ4)
  (R)-pantoate + beta-alanine + ATP = (R)-pantothenate + AMP + diphosphate + H(+) [RHEA:10912]

Pathway: (R)-pantothenate biosynthesis (cofactor biosynthesis) in Catalinimonas alkaloidigena.
